Riboflavin biosynthesis in Ditibartonella apihabitans

Class: Cofactor biosynthesis. Proteins placed by automatic annotation (unreviewed entries).

Sub-pathway: 2-hydroxy-3-oxobutyl phosphate from D-ribulose 5-phosphate
Step 1 of 1: 3,4-dihydroxy-2-butanone-4-phosphate synthase (EC 4.1.99.12). Genes: ribB (BBC0178_007030, A0A1U9M9R9)
  D-ribulose 5-phosphate = (2S)-2-hydroxy-3-oxobutyl phosphate + formate + H(+) [RHEA:18457]

Sub-pathway: 5-amino-6-(D-ribitylamino)uracil from GTP
Step 2 of 4: diaminohydroxyphosphoribosylaminopyrimidine deaminase (EC 3.5.4.26); 5-amino-6-(5-phosphoribosylamino)uracil reductase (EC 1.1.1.193). Genes: BBC0178_010230 (A0A1U9MB18)
  2,5-diamino-6-hydroxy-4-(5-phosphoribosylamino)-pyrimidine + H2O + H(+) = 5-amino-6-(5-phospho-D-ribosylamino)uracil + NH4(+) [RHEA:21868]
  5-amino-6-(5-phospho-D-ribitylamino)uracil + NADP(+) = 5-amino-6-(5-phospho-D-ribosylamino)uracil + NADPH + H(+) [RHEA:17845]

Sub-pathway: riboflavin from 2-hydroxy-3-oxobutyl phosphate and 5-amino-6-(D-ribitylamino)uracil
Step 1 of 2: 6,7-dimethyl-8-ribityllumazine synthase (EC 2.5.1.78). Genes: ribH (BBC0178_010250, A0A1U9MAG5)
  (2S)-2-hydroxy-3-oxobutyl phosphate + 5-amino-6-(D-ribitylamino)uracil = 6,7-dimethyl-8-(1-D-ribityl)lumazine + phosphate + 2 H2O + H(+) [RHEA:26152]
